Unsaturated Fatty Acid biosynthesis in Amborella trichopoda

Organism: Amborella trichopoda. PlantSEED functional roles with their genes and reactions; genes were assigned by protein similarity to curated Arabidopsis enzymes.

3-hydroxyacyl-[acyl-carrier-protein] dehydratase, FabZ form (EC 4.2.1.59)
  genes: evm_27.model.AmTr_v1.0_scaffold00010.193
  R-3-hydroxy-cis-vaccenoyl-ACPs <=> H2O + a cis-vaccen-2-enoyl-[acp]
  (R)-3-Hydroxydecanoyl-[acyl-carrier protein] <=> H2O + Trans-D2-decenoyl-ACPs
  R-3-Hydroxypalmitoyl-ACPs <=> H2O + H+ + (2E)-Hexadecenoyl-[acp]
  D-3-Hydroxydodecanoyl-[acp] <=> H2O + (2E)-Dodecenoyl-[acp]
  3-Hydroxy-octanoyl-ACPs <=> H2O + (2E)-Octenoyl-[acp]
  D-3-Hydroxyhexanoyl-[acp] <=> H2O + (2E)-Hexenoyl-[acp]
  Beta-3-hydroxybutyryl-ACPs <=> H2O + Crotonyl-ACPs
  HMA <=> H2O + (2E)-Tetradecenoyl-[acp]
  R-3-hydroxystearoyl-ACPs <=> H2O + (2E)-Octadecenoyl-[acp]
3-oxoacyl-[acyl-carrier protein] reductase (EC 1.1.1.100)
  genes: evm_27.model.AmTr_v1.0_scaffold00005.79
  NADP + (R)-3-Hydroxydecanoyl-[acyl-carrier protein] <=> NADPH + H+ + 3-oxodecanoyl-acp
  NADP + R-3-hydroxy-cis-vaccenoyl-ACPs <=> NADPH + H+ + 3-oxo-cis-vaccenoyl-ACPs
  NADPH + H+ + Acetoacetyl-ACP <=> NADP + Beta-3-hydroxybutyryl-ACPs
  NADP + D-3-Hydroxydodecanoyl-[acp] <=> NADPH + 3-oxododecanoyl-acp
  NADP + R-3-hydroxystearoyl-ACPs <=> NADPH + H+ + 3-Oxostearoyl-[acp]
  NADP + D-3-Hydroxyhexanoyl-[acp] <=> NADPH + 3-Oxohexanoyl-[acp]
  NADP + 3-Hydroxy-octanoyl-ACPs <=> NADPH + H+ + 3-oxooctanoyl-acp
  NADP + HMA <=> NADPH + 3-oxotetradecanoyl-acp
  NADP + R-3-Hydroxypalmitoyl-ACPs <=> NADPH + H+ + 3-oxohexadecanoyl-acp
Oleoyl-[acyl carrier protein] thioesterase (EC 3.1.2.14)
  genes: evm_27.model.AmTr_v1.0_scaffold00117.19, evm_27.model.AmTr_v1.0_scaffold00142.76, evm_27.model.AmTr_v1.0_scaffold00006.68, evm_27.model.AmTr_v1.0_scaffold00142.75, evm_27.model.AmTr_v1.0_scaffold00016.2
  H2O + H+ + Oleoyl-ACPs <=> Oleate + ACP
  H2O + Cis-vaccenoyl-ACPs <=> H+ + ACP + (Z)-11-octadecenoic acid
3-oxoacyl-[acyl-carrier-protein] synthase, KASII (EC 2.3.1.179)
  genes: evm_27.model.AmTr_v1.0_scaffold00007.356
  2 H+ + Malonyl-CoA + Palmitoyl-ACP <=> CoA + CO2 + 3-Oxostearoyl-[acp]

Class: Fatty acids

MetaCyc pathways covered: palmitoleate biosynthesis II (plants and bacteria); cis-vaccenate biosynthesis